Ligand: SLURP1
Organism: Callithrix jacchus

Receptors in cell-cell communication lists:
CHRNA7: listed by ConnectomeDB2025; inferred from the human pair; PMID 29545933